Siroheme biosynthesis in Trujillonella endophytica

Class: Porphyrin-containing compound metabolism. Proteins placed by automatic annotation (unreviewed entries).

Sub-pathway: sirohydrochlorin from precorrin-2
Step 1 of 1: precorrin-2 dehydrogenase (EC 1.3.1.76). Genes: SAMN05660991_04254 (A0A1H8WAY0)
  precorrin-2 + NAD(+) = sirohydrochlorin + NADH + 2 H(+) [RHEA:15613]
